Pathway: Lipid and atherosclerosis - Panthera tigris altaica (Amur tiger)
KEGG pathway ptg05417
Organism: Panthera tigris altaica (Amur tiger) (Eukaryotes > Animals > Mammals > Carnivora)
Projected from a reference pathway through KEGG orthologs, so not all of it need apply to this organism.
Class: Human Diseases > Cardiovascular disease

Atherosclerosis is a chronic inflammatory disease marked by a narrowing of the arteries from lipid-rich plaques present within the walls of arterial blood vessels. It represents the root cause of the majority of cardiovascular diseases (CVDs) and their complications, including conditions such as coronary artery disease, myocardial infarction and stroke.  An elevated level of low density lipoprotein (LDL) cholesterol constitutes a major risk factor for genesis of atherosclerosis. LDL can accumulate within the blood vessel wall and undergo modification by oxidation. Oxidized LDL (oxLDL) leads to endothelial dysfunction leading to expression of adhesion molecules and recruitment of monocyte in subendothelial space. The monocytes proliferate, differentiate into macrophages, and take up the lipoproteins, forming cholesterol-engorged "foam cells." With the time, the foam cells die, leaving a 'necrotic core' of crystalline cholesterol and cell debris. Smooth muscle cells proliferate and migrate into the region, laying down a protective cap over the lesion. Lectin-like oxidized low-density lipoprotein receptor-1 (LOX-1), which mediates the recognition and internalization of oxLDL, is involved in all of these events critical in the pathogenesis of atherosclerosis.

## Interactions and regulation (reference wiring, genes placed by orthology)
* [Protein]-N(epsilon)-(carboxymethyl)lysine/[Protein]-N(epsilon)-(carboxyethyl)lysine/[Protein]-pyrraline activates OLR1 and AGER.
* AGER indirectly activates Hydrogen peroxide/Superoxide.
* AGER indirectly activates the complex of RAC1 + NOX1/102950901 [CYBB] + NCF1 + NCF2 + NCF4.
* The complex of RAC1 + NOX1/102950901 [CYBB] + NCF1 + NCF2 + NCF4 activates Hydrogen peroxide/Superoxide.
* Hydrogen peroxide/Superoxide indirectly activates SRC.
* SRC activates RAC1, CDC42 and HRAS/KRAS/NRAS.
* SRC indirectly activates JAK2.
* JAK2 activates STAT3 by phosphorylation.
* HRAS/KRAS/NRAS activates MAPK3/MAPK1 and MAPK12 group (MAPK12, MAPK11, MAPK13, MAPK14).
* MAPK12 group indirectly activates NFKB1/RELA.
* NFKB1/RELA represses expression of NOS3 and BCL2.
* NFKB1/RELA activates SELE, SELP, ICAM1, VCAM1, CCL2, IL8/102953898 [IL8], MMP1 group (MMP1, MMP9, 102951453 [MMP1], 102970292 [MMP3]), FAS, IL1B, IL6 and TNF.
* MAPK3/MAPK1 indirectly activates NFKB1/RELA.
* CDC42 activates MAP2K4/MAP2K7 and MAP2K3/MAP2K6.
* MAP2K3/MAP2K6 activates MAPK12 group by phosphorylation.
* MAP2K4/MAP2K7 activates MAPK8/MAPK10/MAPK9 by phosphorylation.
* MAPK8/MAPK10/MAPK9 activates FOS/JUN by phosphorylation.
* FOS/JUN induces expression of CCL2, ICAM1 and IL8/102953898 [IL8].
* RAC1 activates MAP2K4/MAP2K7 and MAP2K3/MAP2K6.
* OLR1 activates ROCK2.
* OLR1 binds ARHGEF1.
* OLR1 indirectly activates MAPK8/MAPK10/MAPK9, PRKCA and the complex of RAC1 + NOX1/102950901 [CYBB] + NCF1 + NCF2 + NCF4.
* ARHGEF1 activates MMP1/102951453 [MMP1] and RHOA.
* MMP1/102951453 [MMP1] activates RHOA.
* RHOA activates ROCK2.
* ROCK2 inhibits NOS3 by phosphorylation.
* PRKCA indirectly activates POU2F2/POU2F3/POU2F1.
* POU2F2/POU2F3/POU2F1 induces expression of OLR1, CD40 and CD40LG.
* POU2F2/POU2F3/POU2F1 represses expression of 102966263 [CYP1A1]/102958105 [CYP2J].
* MAPK8/MAPK10/MAPK9 indirectly inhibits SOD2.
* PIK3CD group (PIK3CD, PIK3CA, PIK3CB, PIK3R3, PIK3R1, PIK3R2) activates Phosphatidylinositol-3,4,5-trisphosphate.
* Phosphatidylinositol-3,4,5-trisphosphate activates AKT3/AKT2.
* AKT3/AKT2 activates BCL2L1 and BCL2.
* AKT3/AKT2 activates NOS3 by phosphorylation.
* AKT3/AKT2 inhibits BAX and BAD by phosphorylation.
* HSPD1 group (HSPD1, HSPA8, HSPA1L, HSPA1B, HSPA2, HSPA4, HSP90AB1, HSP90AA1, HSP90B1, 102957873 [HSPA1_6_8], 102962042 [HSPA1_6_8]) activates 102962241 [TLR2]/102964242 [TLR2].
* 102962241 [TLR2]/102964242 [TLR2] activates the complex of MYD88 + TIRAP.
* NCF1 indirectly activates Hydrogen peroxide/Superoxide.
* LBP/107179209 [LBP] binds CD14.
* CD14 activates TLR4.
* TLR4 activates the complex of MYD88 + TIRAP and TICAM2.
* TICAM2 activates TICAM1.
* TICAM1 activates the complex of TRAF3 + MIB1/MIB2.
* The complex of TRAF3 + MIB1/MIB2 activates TANK.
* TANK activates the complex of TBK1 + IKBKE.
* The complex of TBK1 + IKBKE activates IRF3 by phosphorylation.
* IRF3 induces expression of IFNB1/102956750 [IFNA].
* LY96 binds TLR4.
* MYD88 activates the complex of TRAF6 + IRAK4.
* TRAF6 activates the complex of MAP3K7 + TAB1 + TAB2.
* MAP3K7 activates CHUK/IKBKB/IKBKG, MAP2K3/MAP2K6 and MAP2K4/MAP2K7 by phosphorylation.
* CHUK/IKBKB/IKBKG phosphorylates NFKBIA.
* NFKB1/RELA induces expression of SELE, SELP, ICAM1, VCAM1, CCL2, IL8/102953898 [IL8], MMP1 group, FAS, IL1B, IL6 and TNF.
* CD36 binds LYN.
* LYN activates PTK2 and VAV3/VAV2/VAV1.
* VAV3/VAV2/VAV1 activates RAC1.
* RAC1 activates the complex of NOX1/102950901 [CYBB] + NCF1 + NCF2 + NCF4.
* The complex of PPARG + RXRB/RXRG induces expression of CD36 and PPARG.
* TLR4 group (TLR4, TLR6, 102962241 [TLR2], 102964242 [TLR2]) activates the complex of MYD88 + TIRAP.
* TLR4 group indirectly activates MAPK3/MAPK1.
* MAPK3/MAPK1 indirectly activates RAP1A/RAP1B.
* RAP1A/RAP1B activates RAC1.
* OLR1 indirectly activates the complex of NOX1/102950901 [CYBB] + NCF1 + NCF2 + NCF4.
* Hydrogen peroxide/Superoxide indirectly activates NFKB1/RELA.
* NFKB1/RELA induces expression of CCL5, CCL3/102959458 [CCL3], IL12A/IL12B, 102954761 [NLRP3], IL18 and OLR1.
* MYD88 activates the complex of TRAF6 + IRAK4.
* Calcium cation activates CAMK2D group (CAMK2D, CAMK2G, CAMK2B, CAMK2A).
* CAMK2D group indirectly activates Hydrogen peroxide.
* TRAF6 activates the complex of MAP3K7 + TAB1 + TAB2.
* The complex of MAP3K7 + TAB1 + TAB2 activates CHUK/IKBKB/IKBKG by phosphorylation.
* NFKBIA dissociates from NFKB1/RELA.
* HSPA5 inhibits ATF6, EIF2AK3 and ERN1.
* ERN1 activates TRAF2.
* TRAF2 activates MAP3K7, MAP3K5 and XBP1.
* MAP3K5 activates MAPK8/MAPK10/MAPK9 by phosphorylation.
* MAP3K7 indirectly activates NFKB1/RELA.
* EIF2AK3 activates EIF2S1.
* EIF2S1 activates ATF4.
* ATF4 induces expression of DDIT3.
* DDIT3 induces expression of ERO1A.
* ERO1A indirectly activates ITPR1.
* 102954761 [NLRP3] binds PYCARD.
* TNFSF10 activates 102952670 [TNFRSF10A_B].
* 102952670 [TNFRSF10A_B] indirectly activates CASP8.
* CASP8 activates BID, 102964120 [CASP6], CASP3 and CASP7.
* VLDLR activates PIK3CD group.
* Phosphatidylinositol-3,4,5-trisphosphate activates PDPK1 and PLCB2 group (PLCB2, PLCB4, PLCB1, PLCB3, PLCG1).
* PLCB2 group activates D-myo-Inositol 1,4,5-trisphosphate.
* PDPK1 activates AKT3/AKT2.
* AKT3/AKT2 inhibits GSK3B by phosphorylation.
* GSK3B inhibits NFATC2/NFATC3 by phosphorylation.
* Calcium cation binds CALML4 group (CALML4, CALML6, CALM1, CALM3, CALM2, CALML3, 102960923 [CALM], 102963939 [CALM], 102971520 [CALM]).
* CALML4 group activates PPP3CC group (PPP3CC, PPP3CA, PPP3CB, PPP3R1, PPP3R2).
* PPP3CC group activates NFATC2/NFATC3 by dephosphorylation.
* TNF activates TNFRSF1A.
* TNFRSF1A indirectly activates CASP8.
* FASLG activates FAS.
* FAS indirectly activates CASP8.
* OLR1 indirectly inhibits BCL2.
* OLR1 indirectly induces expression of BAX.
* BCL2 inhibits BAX.
* 102952864 [CYC]/102960081 [CYC]/102966744 [CYC] activates CASP9.
* 102952864 [CYC]/102960081 [CYC]/102966744 [CYC] binds APAF1.
* CASP9 activates 102964120 [CASP6], CASP3 and CASP7.

## Genes
* PIK3CD (102953082): phosphatidylinositol-4,5-bisphosphate 3-kinase catalytic subunit delta [K00922; EC 2.7.1.153]
* PIK3CA (102965070): phosphatidylinositol-4,5-bisphosphate 3-kinase catalytic subunit alpha [K00922; EC 2.7.1.153]
* PIK3CB (102972487): phosphatidylinositol-4,5-bisphosphate 3-kinase catalytic subunit beta [K00922; EC 2.7.1.153]
* PLCG1 (102952137): phospholipase C gamma 1 [K01116; EC 3.1.4.11]
* 102951453: interstitial collagenase-like [K01388; EC 3.4.24.7]
* MMP1 (102970572): matrix metallopeptidase 1 [K01388; EC 3.4.24.7]
* 102970292: stromelysin-1-like [K01394; EC 3.4.24.17]
* MMP9 (102959269): matrix metallopeptidase 9 [K01403; EC 3.4.24.35]
* APAF1 (102964536): apoptotic peptidase activating factor 1 [K02084]
* BAD (102956027): BCL2 associated agonist of cell death [K02158]
* BAX (102949153): BCL2 associated X, apoptosis regulator [K02159]
* BCL2 (102953487): BCL2, apoptosis regulator [K02161]
* CALML4 (102950182): calmodulin like 4 [K02183]
* CALML6 (102950842): calmodulin like 6 [K02183]
* CALM1 (102951822): calmodulin 1 [K02183]
* CALM3 (102953457): calmodulin 3 [K02183]
* CALM2 (102954552): calmodulin 2 [K02183]
* 102960923: calmodulin-like [K02183]
* 102963939: calmodulin-like [K02183]
* CALML3 (102964234): calmodulin-like protein 3 [K02183]
* 102971520: calmodulin-alpha-like [K02183]
* CASP3 (102954729): caspase 3 [K02187; EC 3.4.22.56]
* NFKB1 (102964232): nuclear factor kappa B subunit 1 [K02580]
* PIK3R3 (102949853): phosphoinositide-3-kinase regulatory subunit 3 [K02649]
* PIK3R1 (102952993): phosphoinositide-3-kinase regulatory subunit 1 [K02649]
* PIK3R2 (102967709): phosphoinositide-3-kinase regulatory subunit 2 [K02649]
* PRKCA (102968590): protein kinase C alpha [K02677; EC 2.7.11.13]
* HRAS (102952119): HRas proto-oncogene, GTPase [K02833]
* GSK3B (102961382): glycogen synthase kinase 3 beta [K03083; EC 2.7.11.26]
* TNF (102958919): tumor necrosis factor [K03156]
* TNFRSF1A (102956793): TNF receptor superfamily member 1A [K03158]
* CD40 (102972342): CD40 molecule [K03160]
* CD40LG (102969350): CD40 ligand [K03161]
* TRAF2 (102966802): TNF receptor associated factor 2 [K03173; EC 2.3.2.27]
* TRAF3 (102952767): TNF receptor associated factor 3 [K03174]
* TRAF6 (102960157): TNF receptor associated factor 6 [K03175; EC 2.3.2.27]
* EIF2S1 (102962011): eukaryotic translation initiation factor 2 subunit alpha [K03237]
* HSPA8 (102954200): heat shock protein family A (Hsp70) member 8 [K03283]
* 102957873: heat shock cognate 71 kDa protein-like [K03283]
* 102962042: heat shock 70 kDa protein 1B-like [K03283]
* HSPA1L (102971974): heat shock protein family A (Hsp70) member 1 like [K03283]
* HSPA1B (102972455): heat shock protein family A (Hsp70) member 1B [K03283]
* HSPD1 (102961169): heat shock protein family D (Hsp60) member 1 [K04077; EC 5.6.1.7]
* HSP90AB1 (102950898): heat shock protein 90 alpha family class B member 1 [K04079]
* HSP90AA1 (102954497): heat shock protein 90 alpha family class A member 1 [K04079]
* PPP3CC (102949359): protein phosphatase 3 catalytic subunit gamma [K04348; EC 3.1.3.16]
* PPP3CA (102952632): protein phosphatase 3 catalytic subunit alpha [K04348; EC 3.1.3.16]
* PPP3CB (102963447): protein phosphatase 3 catalytic subunit beta [K04348; EC 3.1.3.16]
* RAP1A (102963243): RAP1A, member of RAS oncogene family [K04353]
* MAPK3 (102960964): mitogen-activated protein kinase 3 [K04371; EC 2.7.11.24]
* MAPK1 (102964841): mitogen-activated protein kinase 1 [K04371; EC 2.7.11.24]
* ATF4 (102950077): activating transcription factor 4 [K04374]
* FOS (102952769): Fos proto-oncogene, AP-1 transcription factor subunit [K04379]
* FASLG (102953222): Fas ligand [K04389]
* FAS (102958442): Fas cell surface death receptor [K04390]
* CD14 (102956253): CD14 molecule [K04391]
* RAC1 (102968561): ras-related C3 botulinum toxin substrate 1 (rho family, small GTP binding protein Rac1) [K04392]
* CDC42 (102973021): cell division cycle 42 [K04393]
* 102964120: group XIIA secretory phospholipase A2 [K04396; EC 3.4.22.59]
* CASP7 (102951959): caspase 7 [K04397; EC 3.4.22.60]
* CASP8 (102962460): caspase 8 [K04398; EC 3.4.22.61]
* CASP9 (102967404): caspase 9 [K04399; EC 3.4.22.62]
* TAB1 (102950874): TGF-beta activated kinase 1 (MAP3K7) binding protein 1 [K04403]
* TAB2 (102959790): TGF-beta activated kinase 1/MAP3K7 binding protein 2 [K04404]
* MAP3K5 (102960317): mitogen-activated protein kinase kinase kinase 5 [K04426; EC 2.7.11.25]
* MAP3K7 (102963341): mitogen-activated protein kinase kinase kinase 7 [K04427; EC 2.7.11.25]
* MAP2K4 (102966812): mitogen-activated protein kinase kinase 4 [K04430; EC 2.7.12.2]
* MAP2K7 (102949140): mitogen-activated protein kinase kinase 7 [K04431; EC 2.7.12.2]
* MAP2K3 (102949954): mitogen-activated protein kinase kinase 3 [K04432; EC 2.7.12.2]
* MAP2K6 (102966485): mitogen-activated protein kinase kinase 6 [K04433; EC 2.7.12.2]
* MAPK8 (102950880): mitogen-activated protein kinase 8 [K04440; EC 2.7.11.24]
* MAPK10 (102959159): mitogen-activated protein kinase 10 [K04440; EC 2.7.11.24]
* MAPK9 (102963096): mitogen-activated protein kinase 9 [K04440; EC 2.7.11.24]
* MAPK12 (102960306): mitogen-activated protein kinase 12 [K04441; EC 2.7.11.24]
* MAPK11 (102960590): mitogen-activated protein kinase 11 [K04441; EC 2.7.11.24]
* MAPK13 (102968191): mitogen-activated protein kinase 13 [K04441; EC 2.7.11.24]
* MAPK14 (102968482): mitogen-activated protein kinase 14 [K04441; EC 2.7.11.24]
* JAK2 (102950330): Janus kinase 2 [K04447; EC 2.7.10.2]
* JUN (102958666): Jun proto-oncogene, AP-1 transcription factor subunit [K04448]
* TP53 (102962571): tumor protein p53 [K04451]
* DDIT3 (102965918): DNA damage inducible transcript 3 [K04452]
* AKT3 (102952603): AKT serine/threonine kinase 3 [K04456; EC 2.7.11.1]
* AKT2 (102954757): AKT serine/threonine kinase 2 [K04456; EC 2.7.11.1]
* CHUK (102949289): conserved helix-loop-helix ubiquitous kinase [K04467; EC 2.7.11.10]
* RHOA (102952555): ras homolog family member A [K04513]
* CAMK2D (102950197): calcium/calmodulin dependent protein kinase II delta [K04515; EC 2.7.11.17]
* CAMK2G (102957556): calcium/calmodulin dependent protein kinase II gamma [K04515; EC 2.7.11.17]
* CAMK2B (102964851): calcium/calmodulin dependent protein kinase II beta [K04515; EC 2.7.11.17]
* CAMK2A (102966494): calcium/calmodulin dependent protein kinase II alpha [K04515; EC 2.7.11.17]
* IL1B (102951272): interleukin 1 beta [K04519]
* SOD2 (102950357): superoxide dismutase 2 [K04564; EC 1.15.1.1]
* BCL2L1 (102950221): BCL2 like 1 [K04570]
* STAT3 (102957987): signal transducer and activator of transcription 3 [K04692]
* TNFSF10 (102963342): tumor necrosis factor superfamily member 10 [K04721]
* 102952670: tumor necrosis factor receptor superfamily member 1A-like [K04722]
* BID (102951809): BH3 interacting domain death agonist [K04726]
* MYD88 (102952059): myeloid differentiation primary response 88 [K04729]
* IRAK4 (102962570): interleukin 1 receptor associated kinase 4 [K04733; EC 2.7.11.1]
* NFKBIA (102956127): NFKB inhibitor alpha [K04734]
* RELA (102951132): RELA proto-oncogene, NF-kB subunit [K04735]
* ITPR1 (102963245): inositol 1,4,5-trisphosphate receptor type 1 [K04958]
* LBP (102948801): lipopolysaccharide binding protein [K05399]
* 107179209: lipopolysaccharide-binding protein-like [K05399]
* LY96 (102958453): lymphocyte antigen 96 [K05400]
* TIRAP (102970131): TIR domain containing adaptor protein [K05403]
* IL6 (102968780): interleukin 6 [K05405]
* IL12A (102971802): interleukin 12A [K05406]
* CCL3 (102959181): C-C motif chemokine 3 [K05408]
* 102959458: C-C motif chemokine 3-like [K05408]
* TICAM2 (102964637): TRIF-related adaptor molecule [K05409]
* TBK1 (102960158): TANK binding kinase 1 [K05410; EC 2.7.11.10]
* IRF3 (102956602): interferon regulatory factor 3 [K05411]
* 102956750: interferon alpha-2-like [K05414]
* IFNB1 (102960421): interferon beta 1 [K05415]
* IL12B (102959546): interleukin 12B [K05425]
* IL18 (102952004): interleukin 18 [K05482]
* NFE2L2 (102949833): nuclear factor, erythroid 2 like 2 [K05638]
* ABCA1 (102960483): ATP-binding cassette, subfamily A (ABC1), member 1 [K05641]
* ABCG1 (102963580): ATP-binding cassette, subfamily G (WHITE), member 1 [K05679]
* SRC (102968822): SRC proto-oncogene, non-receptor tyrosine kinase [K05704; EC 2.7.10.2]
* PTK2 (102953254): protein tyrosine kinase 2 [K05725; EC 2.7.10.2]
* VAV3 (102955544): vav guanine nucleotide exchange factor 3 [K05730]
* VAV2 (102959251): vav guanine nucleotide exchange factor 2 [K05730]
* VAV1 (102967454): vav guanine nucleotide exchange factor 1 [K05730]
* TICAM1 (102951327): toll like receptor adaptor molecule 1 [K05842]
* LYN (102957150): LYN proto-oncogene, Src family tyrosine kinase [K05854; EC 2.7.10.2]
* PLCB2 (102959485): phospholipase C beta 2 [K05858; EC 3.1.4.11]
* PLCB4 (102960646): phospholipase C beta 4 [K05858; EC 3.1.4.11]
* PLCB1 (102961121): phospholipase C beta 1 [K05858; EC 3.1.4.11]
* PLCB3 (102961437): phospholipase C beta 3 [K05858; EC 3.1.4.11]
* CD36 (102953652): CD36 molecule [K06259]
* PPP3R1 (102965200): protein phosphatase 3 regulatory subunit B, alpha [K06268]
* PPP3R2 (102967427): protein phosphatase 3 regulatory subunit B, beta [K06268]
* PDPK1 (102960424): 3-phosphoinositide dependent protein kinase 1 [K06276; EC 2.7.11.1]
* ICAM1 (102969345): intercellular adhesion molecule 1 [K06490]
* SELE (102951549): selectin E [K06494]
* SELP (102964878): selectin P [K06496]
* VCAM1 (102959523): vascular cell adhesion molecule 1 [K06527]
* IKBKB (102963734): inhibitor of nuclear factor kappa B kinase subunit beta [K07209; EC 2.7.11.10]
* IKBKG (102967956): inhibitor of nuclear factor kappa B kinase subunit gamma [K07210]
* IKBKE (102963614): inhibitor of nuclear factor kappa B kinase subunit epsilon [K07211; EC 2.7.11.10]
* 102966263: cytochrome P450 1A1 [K07408; EC 1.14.14.1]
* 102958105: cytochrome P450 2J2 [K07418; EC 1.14.14.1, 1.14.14.73, 1.14.14.74, 1.14.14.75]
* KRAS (102957350): KRAS proto-oncogene, GTPase [K07827]
* NRAS (102952980): neuroblastoma RAS viral oncogene homolog [K07828]
* RAP1B (102965011): RAP1B, member of RAS oncogene family [K07836]
* NOX1 (102971358): NADPH oxidase 1 [K08008]
* NCF2 (102968044): neutrophil cytosolic factor 2 [K08010]
* NCF1 (102958576): neutrophil cytosolic factor 1 [K08011]
* NCF4 (102962789): neutrophil cytosolic factor 4 [K08012]
* RXRB (102952674): retinoid X receptor beta [K08525]
* RXRG (102969338): retinoid X receptor gamma [K08526]
* PPARG (102957164): peroxisome proliferator activated receptor gamma [K08530]
* 102952864: cytochrome c-like [K08738]
* 102960081: cytochrome c [K08738]
* 102966744: cytochrome c 2-like [K08738]
* APOA1 (107179465): apolipoprotein A1 [K08757]
* APOA4 (102951852): apolipoprotein A-IV [K08760]
* OLR1 (102952866): oxidized low density lipoprotein receptor 1 [K08763]
* ERN1 (102955540): endoplasmic reticulum to nucleus signaling 1 [K08852; EC 2.7.11.1, 3.1.26.-]
* EIF2AK3 (102963843): eukaryotic translation initiation factor 2 alpha kinase 3 [K08860; EC 2.7.11.1]
* XBP1 (102961098): X-box binding protein 1 [K09027]
* ATF6 (102967171): activating transcription factor 6 [K09054]
* POU2F2 (102954754): POU class 2 homeobox 2 [K09364]
* POU2F3 (102959611): POU class 2 homeobox 3 [K09364]
* POU2F1 (102972909): POU class 2 homeobox 1 [K09364]
* HSP90B1 (102959647): heat shock protein 90 beta family member 1 [K09487]
* HSPA4 (102954567): heat shock protein family A (Hsp70) member 4 [K09489]
* HSPA5 (102953749): heat shock protein family A (Hsp70) member 5 [K09490; EC 5.6.1.10]
* IL8 (102953024): interleukin-8 [K10030]
* 102953898: interleukin-8-like [K10030]
* 102962241: toll-like receptor 2 [K10159]
* 102964242: toll-like receptor 2 [K10159]
* TLR4 (102959529): toll like receptor 4 [K10160]
* TLR6 (102956461): toll like receptor 6 [K10169]
* MIB1 (102954138): mindbomb E3 ubiquitin protein ligase 1 [K10645; EC 2.3.2.27]
* MIB2 (102958420): mindbomb E3 ubiquitin protein ligase 2 [K10645; EC 2.3.2.27]
* ERO1A (102953672): ERO1-like protein alpha [K10950; EC 1.8.4.-]
* ARHGEF1 (102956204): Rho guanine nucleotide exchange factor 1 [K12330]
* LDLR (102949981): low density lipoprotein receptor [K12473]
* CCL5 (102960781): C-C motif chemokine ligand 5 [K12499]
* TANK (102972997): TRAF family member-associated NF-kappa-B activator [K12650]
* PYCARD (102965910): apoptosis-associated speck-like protein containing a CARD [K12799]
* 102954761: NACHT, LRR and PYD domains-containing protein 3-like [K12800]
* NOS3 (102967516): nitric oxide synthase 3 [K13242; EC 1.14.13.39]
* APOB (102969558): apolipoprotein B [K14462]
* CCL2 (102967278): C-C motif chemokine 2 [K14624]
* NFATC2 (102969678): nuclear factor of activated T-cells 2 [K17332]
* NFATC3 (102972106): nuclear factor of activated T-cells 3 [K17333]
* ROCK2 (102949986): Rho associated coiled-coil containing protein kinase 2 [K17388; EC 2.7.11.39]
* AGER (102963427): advanced glycosylation end-product specific receptor [K19722]
* VLDLR (102957845): very low density lipoprotein receptor [K20053]
* 102950901: cytochrome b-245 heavy chain [K21421; EC 1.-.-.-]
* HSPA2 (102969535): heat shock protein family A (Hsp70) member 2 [K26598]
